Pyridoxal phosphate biosynthesis in Thiopseudomonas alkaliphila B4199

Genome GCF_001267175.1 (Gammaproteobacteria); 4 of 8 orthologous groups present.

- dxs, Deoxyxylulose-5-phosphate synthase (COG1154; EC 2.2.1.7): AKN87_RS03615 (WP_053102496.1, 630 aa)
- pdxA, 4-hydroxy-L-threonine phosphate dehydrogenase PdxA (COG1995; EC 1.1.1.262): AKN87_RS06660 (WP_053102880.1, 329 aa)
- pdxJ, Pyridoxine 5'-phosphate synthase PdxJ (COG0854; EC 2.6.99.2): AKN87_RS02625 (WP_053099529.1, 247 aa)
- pdxH, Pyridoxine/pyridoxamine 5'-phosphate oxidase (COG0259; EC 1.4.3.5): AKN87_RS02370 (WP_053103605.1, 209 aa)
Not found in this genome: PdxB (COG1052), pdxK (COG2240), SNZ1 (COG0214), SNZ2 (COG0311)
